Organism: Lolium perenne
Source: MapMan bin assignment (PLAZA 5.0)

Genes assigned to this bin (3):
- V3.Lp_chr5_0G12374
- V3.Lp_chr6_0G7942
- V3.Lp_chr3_0G4952

MapMan bin: Solute transport > carrier-mediated transport > MFS superfamily > SP family > hexose transporter (SGB/GlcT)
Identifier: 24.2.2.1.1
Parent bin: Solute transport > carrier-mediated transport > MFS superfamily > SP family
